KDO(2)-lipid A biosynthesis in Aliidiomarina taiwanensis

Class: Glycolipid biosynthesis. Proteins placed by automatic annotation (unreviewed entries).

Sub-pathway: KDO(2)-lipid A from CMP-3-deoxy-D-manno-octulosonate and lipid IV(A)
Step 3 of 4: Kdo2-lipid IVA acyltransferase (EC 2.3.1.241). Genes: lpxL (CWE15_09375, A0A432WZX1)
  an alpha-Kdo-(2->4)-alpha-Kdo-(2->6)-lipid IVA + a fatty acyl-[ACP] = an alpha-Kdo-(2->4)-alpha-Kdo-(2->6)-(acyl)-lipid IVA + holo-[ACP] [RHEA:69396]

Not placed at a step:
Other members. Genes: acpP (CWE15_02435, A0A432X9F7)
